(R)-pantothenate biosynthesis in Babjeviella inositovora NRRL Y-12698

Class: Cofactor biosynthesis. Proteins placed by automatic annotation (unreviewed entries).

Sub-pathway: (R)-pantoate from 3-methyl-2-oxobutanoate
Step 1 of 2: 3-methyl-2-oxobutanoate hydroxymethyltransferase (EC 2.1.2.11). Genes: BABINDRAFT_163681 (A0A1E3QHK0)
  (6R)-5,10-methylene-5,6,7,8-tetrahydrofolate + 3-methyl-2-oxobutanoate + H2O = 2-dehydropantoate + (6S)-5,6,7,8-tetrahydrofolate [RHEA:11824]

Sub-pathway: (R)-pantothenate from (R)-pantoate and beta-alanine
Step 1 of 1: pantoate--beta-alanine ligase (AMP-forming) (EC 6.3.2.1). Genes: BABINDRAFT_160478 (A0A1E3QVG5)
  (R)-pantoate + beta-alanine + ATP = (R)-pantothenate + AMP + diphosphate + H(+) [RHEA:10912]
